Solute transport > carrier-mediated transport > CDF superfamily > CaCA family
Helianthus annuus, MapMan bin assignment (PLAZA 5.0)

Identifier: 24.2.9.1
Parent bin: Solute transport > carrier-mediated transport > CDF superfamily
Child terms with annotated genes: Solute transport > carrier-mediated transport > CDF superfamily > CaCA family > cation antiporter (CAX) (9); Solute transport > carrier-mediated transport > CDF superfamily > CaCA family > cation:calcium cation exchanger (CCX) (7); Solute transport > carrier-mediated transport > CDF superfamily > CaCA family > magnesium cation:proton antiporter (MHX) (1); Solute transport > carrier-mediated transport > CDF superfamily > CaCA family > cation exchanger (NCL/EF-CAX) (22)

Solute transport > carrier-mediated transport > CDF superfamily > CaCA family > cation antiporter (CAX) (9):
- HanXRQChr01g0006231
- HanXRQChr04g0094181
- HanXRQChr05g0135761
- HanXRQChr06g0181501
- HanXRQChr06g0181511
- HanXRQChr08g0213961
- HanXRQChr09g0257471
- HanXRQChr09g0261681
- HanXRQChr10g0306681

Solute transport > carrier-mediated transport > CDF superfamily > CaCA family > cation:calcium cation exchanger (CCX) (7):
- HanXRQChr13g0398921
- HanXRQChr01g0027431
- HanXRQChr14g0446401
- HanXRQChr04g0094731
- HanXRQChr14g0453651
- HanXRQChr12g0354401
- HanXRQChr04g0125991

Solute transport > carrier-mediated transport > CDF superfamily > CaCA family > magnesium cation:proton antiporter (MHX) (1):
- HanXRQChr13g0413001

Solute transport > carrier-mediated transport > CDF superfamily > CaCA family > cation exchanger (NCL/EF-CAX) (22):
HanXRQChr17g0545001, HanXRQChr15g0482191, HanXRQChr10g0304741, HanXRQChr04g0117201, HanXRQChr02g0052481, HanXRQChr11g0347011, HanXRQChr13g0391251, HanXRQChr15g0494241, HanXRQChr12g0372851, HanXRQChr11g0347021, HanXRQChr13g0391261, HanXRQChr04g0117161, HanXRQChr10g0304781, HanXRQChr15g0494251, HanXRQChr13g0391291, HanXRQChr13g0389121, HanXRQChr10g0304791, HanXRQChr02g0052431, HanXRQChr10g0304751, HanXRQChr11g0347001, HanXRQChr04g0116791, HanXRQChr17g0544981
